AGORA2 Bacteroides sp D2: Fructose and mannose metabolism
Organism: Bacteroides sp D2
15 reactions and 21 genes.

1. D-Fructose 1-Phosphate D-Glyceraldehyde-3-Phosphate-Lyase, EC 4.1.2.13
   D-Fructose 1-phosphate ⇌ Dihydroxyacetone phosphate + D-Glyceraldehyde  (cytosol)
   Genes: 556259.3.peg.3195
   Rhea 30854; KEGG R02568; MetaNetX MNXR99460

2. L-fuculose 1-phosphate aldolase, EC 4.1.2.17
   L-Fuculose 1-phosphate ⇌ Dihydroxyacetone phosphate + (S)-lactaldehyde  (cytosol)
   Genes: 556259.3.peg.4994
   MetaNetX MNXR82812

3. Rhamnulose-1-phosphate aldolase, EC 4.1.2.19
   L-Rhamnulose 1-phosphate ⇌ Dihydroxyacetone phosphate + (S)-lactaldehyde  (cytosol)
   Genes: 556259.3.peg.2505
   MetaNetX MNXR84117

4. L-fucose isomerase, EC 5.3.1.25
   L-fucose ⇌ L-fuculose  (cytosol)
   Genes: 556259.3.peg.4995
   MetaNetX MNXR2192

5. L-fuculokinase, EC 2.7.1.51
   ATP + L-fuculose → ADP + L-Fuculose 1-phosphate + H+  (cytosol)
   Genes: 556259.3.peg.4993
   MetaNetX MNXR2193

6. GDP-L-Fucose Synthase, EC 1.1.1.271
   GDP-4-dehydro-6-deoxy-alpha-D-mannose(2-) + H+ + NADPH → GDP-L-fucose(2-) + NADP+  (cytosol)
   Genes: 556259.3.peg.327
   Rhea 18888; KEGG R05692; MetaNetX MNXR100108

7. Mannose-1-Phosphate Guanylyltransferase (GDP), EC 2.7.7.22
   GDP + H+ + D-Mannose 1-phosphate → GDP-alpha-D-mannose(2-) + phosphate  (cytosol)
   Genes: 556259.3.peg.2437 or 556259.3.peg.4178
   Rhea 12908; KEGG R00883; MetaNetX MNXR101376

8. Alpha-galactosidase (EC 3.2.1.22)
   H2O + mannotriose (beta-1,4) ⇌ D-Galactose + Melibiose  (cytosol)
   Genes: 556259.3.peg.1939 or 556259.3.peg.2247 or 556259.3.peg.2856 or (556259.3.peg.2964 and 556259.3.peg.2966 and 556259.3.peg.2967)
   MetaNetX MNXR79744

9. D-mannitol dehydrogenase, EC 1.1.1.67, 1.1.1.11
   D-Mannitol + NAD+ ⇌ D-Fructose + H+ + NADH  (cytosol)
   Genes: 556259.3.peg.3962 or 556259.3.peg.4779
   MetaNetX MNXR79224

10. Hexokinase (D-Fructose:ATP), EC 2.7.1.1, 2.7.1.4
   ATP + D-Fructose → ADP + D-Fructose 6-phosphate + H+  (cytosol)
   KEGG R00867; MetaNetX MNXR100614

11. Mannose-6-Phosphate Isomerase, EC 5.3.1.8
   D-Mannose 6-phosphate ⇌ D-Fructose 6-phosphate  (cytosol)
   Genes: 556259.3.peg.487
   KEGG R01819; MetaNetX MNXR101382

12. xylose isomerase, EC 5.3.1.5
   D-glucose ⇌ D-Fructose  (cytosol)
   Genes: 556259.3.peg.4735
   MetaNetX MNXR93649

13. Phosphomannomutase, EC 5.4.2.8
   D-Mannose 1-phosphate ⇌ D-Mannose 6-phosphate  (cytosol)
   Genes: 556259.3.peg.1531
   Rhea 11143; KEGG R01818; MetaNetX MNXR101729

14. L-rhamnose isomerase, EC 5.3.1.14
   L-Rhamnose ⇌ L-Rhamnulose  (cytosol)
   Genes: 556259.3.peg.2507
   MetaNetX MNXR4630

15. rhamnulokinase, EC 2.7.1.5
   ATP + L-Rhamnulose → ADP + H+ + L-Rhamnulose 1-phosphate  (cytosol)
   Genes: 556259.3.peg.2508
   MetaNetX MNXR4631

Genes: 556259.3.peg.3195, 556259.3.peg.4995, 556259.3.peg.4993, 556259.3.peg.4994, 556259.3.peg.327, 556259.3.peg.2437, 556259.3.peg.4178, 556259.3.peg.487, 556259.3.peg.1939, 556259.3.peg.2247, 556259.3.peg.2856, 556259.3.peg.2964, 556259.3.peg.2966, 556259.3.peg.2967, 556259.3.peg.3962, 556259.3.peg.4779, 556259.3.peg.1531, 556259.3.peg.2507, 556259.3.peg.2508, 556259.3.peg.2505, 556259.3.peg.4735